Galactose metabolism in Pseudohalioglobus lutimaris

Class: Carbohydrate metabolism. Proteins placed by automatic annotation (unreviewed entries).

Member: UDP-glucose 4-epimerase (EC 5.1.3.2). Genes: galE (C0039_11210, A0A2N5X280)
  UDP-alpha-D-glucose = UDP-alpha-D-galactose [RHEA:22168]
